Organism: Oryza sativa Kitaake
Source: MapMan bin assignment (PLAZA 5.0)

Genes assigned to this bin (1):
- OsKitaake11g106300

MapMan bin: RNA processing > pre-mRNA splicing > spliceosome assembly and disassembly > assembly factor (GEMIN2)
Identifier: 16.2.7.2
Parent bin: RNA processing > pre-mRNA splicing > spliceosome assembly and disassembly
